Fructose and mannose metabolism - Brassica napus (rape)
KEGG pathway bna00051
Organism: Brassica napus (rape) (Eukaryotes > Plants > Eudicots > Mustard family)
Projected from a reference pathway through KEGG orthologs, so not all of it need apply to this organism.
Class: Metabolism > Carbohydrate metabolism

## GDP-Man biosynthesis, Man => GDP-Man (module M01015, complete in this genome)
1. D-Mannose => D-Mannose 6-phosphate. ATP + D-Mannose <=> ADP + D-Mannose 6-phosphate (R01326, EC 2.7.1.1). Catalysed by hexokinase: 106357578, 106359065, 106439029, 106449712, 106368828, 106445383, 106447109, 106426837, 106425081, 106373402, 111207313, 106384641, 106406721, 106402685, 106416669.
2. D-Mannose 6-phosphate <=> D-Mannose 1-phosphate (R01818, EC 5.4.2.8). Catalysed by phosphomannomutase: 106450944, 106429590, 106452175, 106450880, 106438263, 106392039.
3. D-Mannose 1-phosphate => GDP-mannose. GTP + D-Mannose 1-phosphate <=> Diphosphate + GDP-mannose (R00885, EC 2.7.7.13). Catalysed by mannose-1-phosphate guanylyltransferase: 106354534, 106354535, 106353652, 106438071, 106443843, 106441093, 106454454, 106435901, 106435902, 106447459, 106376641, 106391556, 106392587, 106387245, 106396536, 106404456, 106420759, 106408948, 111206356, 111212018.

## GDP-L-Fuc biosynthesis, GDP-Man => GDP-L-Fuc (module M01016, complete in this genome)
1. GDP-mannose => GDP-4-dehydro-6-deoxy-D-mannose. GDP-mannose <=> GDP-4-dehydro-6-deoxy-D-mannose + H2O (R00888, EC 4.2.1.47). Catalysed by GDPmannose 4,6-dehydratase: 106361857, 106358475, 106359921, 106349038, 106367717, 106448174, 106440111, 106405977, 106416511, 106421899.
2. GDP-4-dehydro-6-deoxy-D-mannose => GDP-L-fucose. GDP-L-fucose + NADP+ <=> GDP-4-dehydro-6-deoxy-D-mannose + NADPH + H+ (R05692, EC 1.1.1.271). Catalysed by GDP-L-fucose synthase: 106354260, 106346836, 106427171, 111199314.

## Further reactions
- D-Fructose 6-phosphate <=> D-Mannose 6-phosphate. D-Mannose 6-phosphate <=> D-Fructose 6-phosphate (R00772, EC 5.3.1.8). Catalysed by mannose-6-phosphate isomerase: 106366405, 106366807, 106381063, 106387286, 106391840.
- D-Fructose => D-Fructose 6-phosphate. ATP + D-Fructose <=> ADP + D-Fructose 6-phosphate (R00760, EC 2.7.1.1, 2.7.1.4). Catalysed by hexokinase: 106357578, 106359065, 106439029, 106449712, 106368828, 106445383, 106447109, 106426837, 106425081, 106373402, 111207313, 106384641, 106406721, 106402685, 106416669; fructokinase: 106356810, 106365697, 106345896, 106353877, 106353879, 106348199, 106368336, 106370167, 106423414, 106445136, 106436443, 106423464, 106423687, 106445702, 106447011, 106437745, 106451389, 106451390, 106451392, 106428977, 106382047, 106380479, 106387942, 106400121, 106400150, 106398322, 106404813, 111213913, 111200353, 111211413.
- D-Fructose 6-phosphate => D-Fructose 1,6-bisphosphate. ATP + D-Fructose 6-phosphate <=> ADP + D-Fructose 1,6-bisphosphate (R00756, EC 2.7.1.11). Catalysed by 6-phosphofructokinase 1: 106365546, 106361379, 106359929, 106368673, 106371466, 106444275, 106432840, 106429174, 106436268, 106384186, 106400744, 106375458, 106375323, 106381271, 106386063, 106387449, 106401306, 106396415, 106397275, 106418226, 106415835, 106410347, 111214456.
- D-Fructose 1,6-bisphosphate => D-Fructose 6-phosphate. D-Fructose 1,6-bisphosphate + H2O <=> D-Fructose 6-phosphate + Orthophosphate (R00762, EC 3.1.3.11). Catalysed by fructose-1,6-bisphosphatase I: 106401056, 106415159, 106421663, 106348054, 106445523, 106437677, 106426647, 106382775, 106399660, 111211517, 111211519, 111213425.
- D-Fructose 6-phosphate <=> D-Fructose 1,6-bisphosphate. Diphosphate + D-Fructose 6-phosphate <=> Orthophosphate + D-Fructose 1,6-bisphosphate (R00764, EC 2.7.1.90). Catalysed by diphosphate-dependent phosphofructokinase: 106363198, 106366128, 106347295, 106366908, 106445093, 106450749, 106373279, 106421674, 106412333, 106416093, 111207208, 111212453.
- D-Fructose 1,6-bisphosphate <=> D-Glyceraldehyde 3-phosphate. D-Fructose 1,6-bisphosphate <=> Glycerone phosphate + D-Glyceraldehyde 3-phosphate (R01068, EC 4.1.2.13). Catalysed by fructose-bisphosphate aldolase, class I: 106349490, 106358261, 106361479, 106367922, 106368818, 106367801, 106370013, 106438881, 106454460, 106445170, 106452433, 106446362, 106425542, 106428297, 106372316, 106372647, 106382027, 106381931, 106389141, 106391482, 106395718, 106405688, 106415318, 106420760, 106410387, 111206734, 111210709, 111207118.
- D-Glyceraldehyde 3-phosphate <=> Glycerone phosphate (R01015, EC 5.3.1.1). Catalysed by triosephosphate isomerase (TIM): 106357589, 106357590, 106354929, 106368808, 106445356, 106445357, 106415572, 106420738.
- beta-D-Fructose 2,6-bisphosphate => D-Fructose 6-phosphate. beta-D-Fructose 2,6-bisphosphate + H2O <=> D-Fructose 6-phosphate + Orthophosphate (R00763, EC 3.1.3.46). Catalysed by 6-phosphofructo-2-kinase / fructose-2,6-biphosphatase 3: 106420142, 106425867, 106362225, 106401711, 111201378.
- D-Fructose 1-phosphate <=> Glycerone phosphate + D-Glyceraldehyde (R02568, EC 4.1.2.13). Catalysed by fructose-bisphosphate aldolase, class I: 106349490, 106358261, 106361479, 106367922, 106368818, 106367801, 106370013, 106438881, 106454460, 106445170, 106452433, 106446362, 106425542, 106428297, 106372316, 106372647, 106382027, 106381931, 106389141, 106391482, 106395718, 106405688, 106415318, 106420760, 106410387, 111206734, 111210709, 111207118.
- D-Glyceraldehyde => D-Glyceraldehyde 3-phosphate. ATP + D-Glyceraldehyde <=> ADP + D-Glyceraldehyde 3-phosphate (R01059, EC 2.7.1.28). Catalysed by triose/dihydroxyacetone kinase / FAD-AMP lyase (cyclizing): 106360538.
- beta-D-Fructose 2,6-bisphosphate => beta-D-Fructose 6-phosphate. beta-D-Fructose 2,6-bisphosphate + H2O <=> beta-D-Fructose 6-phosphate + Orthophosphate (R02731, EC 3.1.3.46). Catalysed by 6-phosphofructo-2-kinase / fructose-2,6-biphosphatase 3: 106420142, 106425867, 106362225, 106401711, 111201378.
- 1,4-beta-D-Mannan => D-Mannose. 1,4-beta-D-Mannan + (n-1) H2O <=> n D-Mannose (R01332, EC 3.2.1.78). Catalysed by mannan endo-1,4-beta-mannosidase: 106355593, 106353581, 106357542, 106357676, 106358481, 106366273, 106370916, 106452913, 106442181, 106363728, 106434579, 106427082, 106376165, 106380681, 106389100, 106400094, 106418079, 106407257, 106412459.
- ADP-mannose => D-Mannose 1-phosphate. ADP-mannose + H2O <=> AMP + D-Mannose 1-phosphate (R02677, EC 3.6.1.21). Catalysed by ADP-sugar diphosphatase: 111199711, 106367020.
- D-Sorbitol <=> D-Fructose. D-Sorbitol + NAD+ <=> D-Fructose + NADH + H+ (R00875, EC 1.1.1.14). Catalysed by L-iditol 2-dehydrogenase: 106347637, 106436842, 106383847, 111212077.
- alpha-D-Glucose <=> D-Fructose (R00878, EC 5.3.1.5). Catalysed by xylose isomerase: 106361633, 106401314.

## Modules complete in this genome
- Ascorbate biosynthesis, plants, fructose-6P => ascorbate (M00114)
- GDP-L-Fuc biosynthesis, GDP-Man => GDP-L-Fuc (M01016)
- GDP-Man biosynthesis, Man => GDP-Man (M01015)
- GDP-Man biosynthesis, Fru-6P => GDP-Man (M01000)
